Biotin metabolism - Natrinema longum
KEGG pathway hlo00780
Organism: Natrinema longum (Prokaryotes > Archaea > Methanobacteriota > Natrinema)
The steps and any description are KEGG's general ones. This genome's genes are matched to them by orthology.
Class: Metabolism > Metabolism of cofactors and vitamins

Biotin biosynthesis, BioU pathway, pimeloyl-ACP/CoA => biotin (module M00950, complete in this genome)
1. Pimeloyl-[acyl-carrier protein] => 8-Amino-7-oxononanoate. Pimeloyl-[acyl-carrier protein] + L-Alanine <=> 8-Amino-7-oxononanoate + Acyl-carrier protein + CO2 (R10124, EC 2.3.1.47). Catalysed by 8-amino-7-oxononanoate synthase: J0X27_00230.
2. New starting compound: Pimeloyl-CoA => 8-Amino-7-oxononanoate. Pimeloyl-CoA + L-Alanine <=> 8-Amino-7-oxononanoate + CoA + CO2 (R03210, EC 2.3.1.47). Catalysed by 8-amino-7-oxononanoate synthase: J0X27_00230.
3. 8-Amino-7-oxononanoate => 8-Amino-7-(carboxyamino)nonanoate. 8-Amino-7-oxononanoate + Protein lysine + CO2 <=> 8-Amino-7-(carboxyamino)nonanoate + [Protein]-(S)-2-amino-6-oxohexanoate (R12935, EC 2.6.1.121). Catalysed by 8-amino-7-oxononanoate carboxylating dehydrogenase: J0X27_00235.
4. 8-Amino-7-(carboxyamino)nonanoate => Dethiobiotin. 8-Amino-7-(carboxyamino)nonanoate + ATP <=> Dethiobiotin + ADP + Orthophosphate (R12934, EC 6.3.3.3). Catalysed by dethiobiotin synthetase: bioD (J0X27_00225).
5. Dethiobiotin => Biotin. Dethiobiotin + Sulfur donor + 2 S-Adenosyl-L-methionine + 2 e- + 2 H+ <=> Biotin + 2 L-Methionine + 2 5'-Deoxyadenosine (R01078, EC 2.8.1.6). Catalysed by biotin synthase: bioB (J0X27_00240).

Further reactions
  3-Ketoglutaryl-[acp] methyl ester => 3-Hydroxyglutaryl-[acp] methyl ester. 3-Ketoglutaryl-[acp] methyl ester + NADPH + H+ <=> 3-Hydroxyglutaryl-[acp] methyl ester + NADP+ (R10116, EC 1.1.1.100). Catalysed by 3-oxoacyl-[acyl-carrier protein] reductase: J0X27_01885, J0X27_06540, J0X27_08230, J0X27_13270, J0X27_16575, J0X27_17190.
  3-Ketopimeloyl-[acp] methyl ester => 3-Hydroxypimeloyl-[acp] methyl ester. 3-Ketopimeloyl-[acp] methyl ester + NADPH + H+ <=> 3-Hydroxypimeloyl-[acp] methyl ester + NADP+ (R10120, EC 1.1.1.100). Catalysed by 3-oxoacyl-[acyl-carrier protein] reductase: J0X27_01885, J0X27_06540, J0X27_08230, J0X27_13270, J0X27_16575, J0X27_17190.
  7,8-Diaminononanoate => Dethiobiotin. ATP + 7,8-Diaminononanoate + CO2 <=> ADP + Orthophosphate + Dethiobiotin (R03182, EC 6.3.3.3). Catalysed by dethiobiotin synthetase: bioD.
  Biotin => Biotinyl-5'-AMP. ATP + Biotin <=> Diphosphate + Biotinyl-5'-AMP (R01074, EC 6.3.4.15). Catalysed by BirA family transcriptional regulator, biotin operon repressor / biotin---[acetyl-CoA-carboxylase] ligase: J0X27_11920.
  Biotinyl-5'-AMP => Holo-[carboxylase]. Biotinyl-5'-AMP + Apo-[carboxylase] <=> AMP + Holo-[carboxylase] (R05145, EC 6.3.4.15). Catalysed by BirA family transcriptional regulator, biotin operon repressor / biotin---[acetyl-CoA-carboxylase] ligase: J0X27_11920.

Modules complete in this genome
  Biotin biosynthesis, BioU pathway, pimeloyl-ACP/CoA => biotin (M00950)
